Nitrate reduction (assimilation) in Sandaracinus amylolyticus

Class: Nitrogen metabolism. Proteins placed by automatic annotation (unreviewed entries).

Other members. Genes: DB32_006554 (A0A0F6W7I2)
